Toxoplasmosis - Myotis davidii (David's myotis)
KEGG pathway myd05145
Organism: Myotis davidii (David's myotis) (Eukaryotes > Animals > Mammals > Chiroptera)
Derived from the reference map by orthology, which does not show that the pathway is active here.
Class: Human Diseases > Infectious disease: parasitic

Interactions and regulation (reference wiring, genes placed by orthology):
Key: -> activation, -| inhibition, => induced expression, =| repressed expression, --- binding, -+- dissociation, ..> indirect effect, -/- lost interaction, ... state change.
IFNG --- IFNGR1/IFNGR2
IFNGR1/IFNGR2 --- JAK1/JAK2
JAK1/JAK2 -> STAT1 (phosphorylation)
STAT1 -> CIITA
STAT1 => NOS2
CIITA => 102751491 [MHC2] group (102751491 [MHC2], 102753992 [MHC2], 102754327 [MHC2], 102754620 [MHC2], 102755222 [MHC2], 102760150 [MHC2], 102760404 [MHC2], 102760441 [MHC2], 102760728 [MHC2], 102760947 [MHC2], 102761022 [MHC2], 102761229 [MHC2], 102761265 [MHC2], 102762190 [MHC2], 102762376 [MHC2], 102762659 [MHC2], 102762831 [MHC2], 102762934 [MHC2], 102764926 [MHC2], 102767515 [MHC2], 102767794 [MHC2], 102768653 [MHC2], 102768940 [MHC2], 102769789 [MHC2], 102770559 [MHC2], 102770854 [MHC2], 102774029 [MHC2], 102774320 [MHC2])
LY96 --- TLR4
TLR4 -> MYD88
MYD88 -> IRAK1/IRAK4
IRAK1/IRAK4 -> TRAF6
TRAF6 -> the complex of TAB1/TAB2 + MAP3K7
102752911 [TLR11] -> MYD88
SOCS1 -| JAK1/JAK2 (binding/association)
LAMC1 group (LAMC1, LAMB1, LAMA2, LAMA1, LAMA3, LAMA5, LAMA4, LAMB2, LAMB3, LAMB4, LAMC2, LAMC3, 102774233 [LAMA3_5], 107184686 [LAMA3_5]) --- ITGA6/ITGB1
HSPA1L group (HSPA1L, HSPA8, 102764862 [HSPA1_6_8], 102772438 [HSPA1_6_8]) --- TLR2
TLR2 -> MYD88
MAP3K7 -> MAP2K3/MAP2K6; CHUK/IKBKB/IKBKG (phosphorylation)
MAP3K7 -> MAPK8/MAPK9/102775351 [JNK]; MAPK1/MAPK3 (phosphorylation, indirect effect)
MAP2K3/MAP2K6 -> MAPK14 group (MAPK14, MAPK13, MAPK12, MAPK11) (phosphorylation)
CHUK/IKBKB/IKBKG phosphorylates NFKBIA/NFKBIB
NFKBIA/NFKBIB -+- NFKB1/RELA
NFKB1/RELA => NOS2; IL12A/IL12B; TNF; BCL2/BCL2L1; BIRC2/BIRC3/XIAP
BIRC2/BIRC3/XIAP -| CASP9; CASP3
CASP9 -> CASP3
TNF --- TNFRSF1A
TNFRSF1A -> CASP8 (indirect effect)
CASP8 -> CASP3
CD40LG --- CD40
CD40 => IL12A/IL12B (indirect effect)
GNAI2 group (GNAI2, GNAI3, GNAI1, GNAO1) -> PIK3CG/PIK3R6/PIK3R5 (indirect effect)
PIK3CG/PIK3R6/PIK3R5 -> PDPK1 via Phosphatidylinositol-3,4,5-trisphosphate
PDPK1 -> AKT3/AKT2 (phosphorylation)
AKT3/AKT2 -| BAD (phosphorylation)
102752458 [CYC] group (102752458 [CYC], 102759877 [CYC], 102771029 [CYC], 102774832 [CYC]) -> CASP9
PPIF -> CCR5
CCR5 -> GNAI2 group
GNAI2 group => IL12A/IL12B (indirect effect)
ALOX5 is linked to Lipoxin A4 (relation type not given)
IL10 --- IL10RA/IL10RB
IL10RA/IL10RB --- JAK1/TYK2
JAK1/TYK2 -> STAT3 (phosphorylation)
STAT3 =| IL12A/IL12B (indirect effect)

Genes:
ALOX5 (102754419): arachidonate 5-lipoxygenase [K00461; EC 1.13.11.34]
BAD (102771665): BCL2 associated agonist of cell death [K02158]
BCL2 (102769473): BCL2, apoptosis regulator [K02161]
CASP3 (102760961): caspase 3 [K02187; EC 3.4.22.56]
NFKB1 (102770715): nuclear factor kappa B subunit 1 [K02580]
NFKBIB (102768871): NFKB inhibitor beta [K02581]
TNF (102758774): tumor necrosis factor [K03156]
TNFRSF1A (102768884): TNF receptor superfamily member 1A [K03158]
CD40 (102764122): CD40 molecule [K03160]
CD40LG (102762217): CD40 ligand [K03161]
TRAF6 (102765934): TNF receptor associated factor 6 [K03175; EC 2.3.2.27]
HSPA1L (102764580): heat shock 70 kDa protein 1-like [K03283]
102764862: heat shock 70 kDa protein 1-like [K03283]
102772438: heat shock cognate 71 kDa protein-like [K03283]
HSPA8 (102774775): heat shock protein family A (Hsp70) member 8 [K03283]
CCR5 (102763776): C-C motif chemokine receptor 5 [K04180]
MAPK1 (102769037): mitogen-activated protein kinase 1 [K04371; EC 2.7.11.24]
MAPK3 (102775211): mitogen-activated protein kinase 3 [K04371; EC 2.7.11.24]
CASP8 (102761550): caspase 8 [K04398; EC 3.4.22.61]
CASP9 (102759481): caspase 9 [K04399; EC 3.4.22.62]
TAB1 (102752149): TGF-beta activated kinase 1 (MAP3K7) binding protein 1 [K04403]
TAB2 (102770532): TGF-beta activated kinase 1/MAP3K7 binding protein 2 [K04404]
MAP3K7 (102763957): mitogen-activated protein kinase kinase kinase 7 [K04427; EC 2.7.11.25]
MAP2K3 (102765923): mitogen-activated protein kinase kinase 3 [K04432; EC 2.7.12.2]
MAP2K6 (102759247): mitogen-activated protein kinase kinase 6 [K04433; EC 2.7.12.2]
MAPK8 (102764416): mitogen-activated protein kinase 8 [K04440; EC 2.7.11.24]
MAPK9 (102772062): mitogen-activated protein kinase 9 [K04440; EC 2.7.11.24]
102775351: mitogen-activated protein kinase 10 [K04440; EC 2.7.11.24]
MAPK14 (102755728): mitogen-activated protein kinase 14 [K04441; EC 2.7.11.24]
MAPK13 (102756012): mitogen-activated protein kinase 13 [K04441; EC 2.7.11.24]
MAPK12 (102770021): mitogen-activated protein kinase 12 [K04441; EC 2.7.11.24]
MAPK11 (102770309): mitogen-activated protein kinase 11 [K04441; EC 2.7.11.24]
JAK2 (102768196): Janus kinase 2 [K04447; EC 2.7.10.2]
AKT3 (102772266): AKT serine/threonine kinase 3 [K04456; EC 2.7.11.1]
AKT2 (102773065): AKT serine/threonine kinase 2 [K04456; EC 2.7.11.1]
CHUK (102760888): conserved helix-loop-helix ubiquitous kinase [K04467; EC 2.7.11.10]
GNAO1 (102765603): G protein subunit alpha o1 [K04534]
BCL2L1 (102753986): BCL2 like 1 [K04570]
GNAI2 (102754275): G protein subunit alpha i2 [K04630]
GNAI3 (102765504): G protein subunit alpha i3 [K04630]
GNAI1 (102766400): G protein subunit alpha i1 [K04630]
IFNG (102774208): interferon gamma [K04687]
STAT3 (102752037): signal transducer and activator of transcription 3 [K04692]
SOCS1 (102772456): suppressor of cytokine signaling 1 [K04694]
XIAP (102755332): X-linked inhibitor of apoptosis [K04725; EC 2.3.2.27]
MYD88 (107183283): myeloid differentiation primary response 88 [K04729]
IRAK1 (102765985): interleukin 1 receptor associated kinase 1 [K04730; EC 2.7.11.1]
IRAK4 (102754676): interleukin 1 receptor associated kinase 4 [K04733; EC 2.7.11.1]
NFKBIA (102763089): NFKB inhibitor alpha [K04734]
RELA (102770704): RELA proto-oncogene, NF-kB subunit [K04735]
IFNGR1 (102761556): interferon gamma receptor 1 [K05132]
IFNGR2 (102751646): interferon gamma receptor 2 [K05133]
IL10RA (102764914): interleukin 10 receptor subunit alpha [K05134]
IL10RB (102752206): interleukin 10 receptor subunit beta [K05135]
LY96 (102751815): lymphocyte antigen 96 [K05400]
IL12A (102753538): interleukin 12A [K05406]
IL12B (102756968): interleukin 12B [K05425]
IL10 (102774814): interleukin 10 [K05443]
LAMC1 (102757457): laminin subunit gamma 1 [K05635]
LAMB1 (102774918): laminin subunit beta 1 [K05636]
LAMA2 (102770077): laminin subunit alpha 2 [K05637]
LAMA1 (102773720): laminin subunit alpha 1 [K05637]
ITGB1 (102757018): integrin subunit beta 1 [K05719]
LAMA3 (102772050): laminin subunit alpha-3 [K06240]
102774233: laminin subunit alpha-3-like [K06240]
LAMA5 (102774792): laminin subunit alpha 5 [K06240]
107184686: laminin subunit alpha-3-like [K06240]
LAMA4 (102773988): laminin subunit alpha 4 [K06241]
LAMB2 (102765623): laminin subunit beta 2 [K06243]
LAMB3 (102772410): laminin subunit beta 3 [K06244]
LAMB4 (102774343): laminin subunit beta 4 [K06245]
LAMC2 (102756895): laminin subunit gamma 2 [K06246]
LAMC3 (102762957): laminin subunit gamma 3 [K06247]
PDPK1 (102756818): 3-phosphoinositide dependent protein kinase 1 [K06276; EC 2.7.11.1]
ITGA6 (102771141): integrin subunit alpha 6 [K06485]
102751491: DLA class II histocompatibility antigen, DR-1 beta chain [K06752]
102753992: HLA class II histocompatibility antigen, DRB1-4 beta chain [K06752]
102754327: boLa class II histocompatibility antigen, DQB*0101 beta chain-like [K06752]
102754620: HLA class II histocompatibility antigen, DQ alpha 1 chain-like [K06752]
102755222: SLA class II histocompatibility antigen, DQ haplotype D alpha chain-like [K06752]
102760150: H-2 class II histocompatibility antigen, E-S beta chain [K06752]
102760404: SLA class II histocompatibility antigen, DQ haplotype D alpha chain-like [K06752]
102760441: HLA class II histocompatibility antigen, DRB1-16 beta chain [K06752]
102760728: HLA class II histocompatibility antigen, DR beta 5 chain [K06752]
102760947: HLA class II histocompatibility antigen, DM alpha chain [K06752]
102761022: DLA class II histocompatibility antigen, DR-1 beta chain-like [K06752]
102761229: HLA class II histocompatibility antigen, DM beta chain [K06752]
102761265: uncharacterized LOC102761265 [K06752]
102762190: HLA class II histocompatibility antigen, DQ beta 1 chain-like [K06752]
102762376: DLA class II histocompatibility antigen, DR-1 beta chain-like [K06752]
102762659: HLA class II histocompatibility antigen, DR beta 5 chain [K06752]
102762831: HLA class II histocompatibility antigen, DRB1-4 beta chain-like [K06752]
102762934: DLA class II histocompatibility antigen, DR-1 beta chain [K06752]
102764926: SLA class II histocompatibility antigen, DQ haplotype D alpha chain [K06752]
102767515: HLA class II histocompatibility antigen, DP beta 1 chain [K06752]
102767794: RLA class II histocompatibility antigen, DP alpha-1 chain-like [K06752]
102768653: rano class II histocompatibility antigen, A beta chain [K06752]
102768940: HLA class II histocompatibility antigen, DQ alpha 2 chain [K06752]
102769789: HLA class II histocompatibility antigen, DQ beta 1 chain-like [K06752]
102770559: SLA class II histocompatibility antigen, DQ haplotype D alpha chain [K06752]
102770854: HLA class II histocompatibility antigen, DQ beta 1 chain-like [K06752]
102774029: boLa class II histocompatibility antigen, DQB*0101 beta chain [K06752]
102774320: HLA class II histocompatibility antigen, DQ alpha 2 chain [K06752]
IKBKB (102773824): inhibitor of nuclear factor kappa B kinase subunit beta [K07209; EC 2.7.11.10]
IKBKG (102772051): inhibitor of nuclear factor kappa B kinase subunit gamma [K07210]
CIITA (102768592): class II major histocompatibility complex transactivator [K08060; EC 2.7.11.1]
102752458: cytochrome c [K08738]
102759877: cytochrome c [K08738]
102771029: cytochrome c [K08738]
102774832: cytochrome c [K08738]
PPIF (102762771): peptidylprolyl isomerase F [K09565; EC 5.2.1.8]
TLR2 (102761137): toll like receptor 2 [K10159]
TLR4 (102756242): toll like receptor 4 [K10160]
JAK1 (102756517): Janus kinase 1 [K11217; EC 2.7.10.2]
TYK2 (102751430): tyrosine kinase 2 [K11219; EC 2.7.10.2]
STAT1 (102757059): signal transducer and activator of transcription 1 [K11220]
LDLR (102771350): low density lipoprotein receptor [K12473]
NOS2 (102768087): nitric oxide synthase 2 [K13241; EC 1.14.13.39]
TGFB1 (102752983): transforming growth factor beta 1 [K13375]
TGFB2 (102755920): transforming growth factor beta 2 [K13376]
TGFB3 (102767291): transforming growth factor beta 3 [K13377]
102752911: toll-like receptor 11 [K14142]
BIRC2 (102771967): baculoviral IAP repeat containing 2 [K16060]
BIRC3 (102772449): baculoviral IAP repeat containing 3 [K16060]
PIK3CG (102773870): phosphatidylinositol-4,5-bisphosphate 3-kinase catalytic subunit gamma [K21289; EC 2.7.1.153]
PIK3R6 (102755643): phosphoinositide-3-kinase regulatory subunit 6 [K21290]
PIK3R5 (102755921): phosphoinositide-3-kinase regulatory subunit 5 [K21290]
